Organism: Olleya Bg11-27, genome GCF_002831645.1 (Bacteroidota); 10 of 11 orthologous groups of one pathway present.

- IlvA, Threonine deaminase (COG1171; EC 4.3.1.19): CW732_RS02790 (WP_101015732.1, 422 aa)
  L-threonine = 2-oxobutanoate + NH4(+)
- IlvB, Acetolactate synthase large subunit (COG0028; EC 2.2.1.6): CW732_RS02805 (WP_101015735.1, 577 aa)
  2 pyruvate + H(+) = (2S)-2-acetolactate + CO2
- IlvH, Acetolactate synthase small subunit (COG0440; EC 2.2.1.6): CW732_RS02800 (WP_101015734.1, 176 aa)
  2 pyruvate + H(+) = (2S)-2-acetolactate + CO2
- IlvC, Ketol-acid reductoisomerase (COG0059; EC 1.1.1.86): CW732_RS02795 (WP_101015733.1, 500 aa)
  (1) (2R)-2,3-dihydroxy-3-methylbutanoate + NADP(+) = (2S)-2-acetolactate + NADPH + H(+). (2) (2R,3R)-2,3-dihydroxy-3-methylpentanoate + NADP(+) = (S)-2-ethyl-2-hydroxy-3-oxobutanoate + NADPH + H(+)
- IlvD, Dihydroxyacid dehydratase (COG0129; EC 4.2.1.9): CW732_RS02810 (WP_101015736.1, 558 aa)
  (2R)-2,3-dihydroxy-3-methylbutanoate = 3-methyl-2-oxobutanoate + H2O
- LeuA, Isopropylmalate synthase (COG0119; EC 2.3.3.13): CW732_RS02695 (WP_101015716.1, 391 aa), CW732_RS09310 (WP_101017979.1, 287 aa)
  3-methyl-2-oxobutanoate + acetyl-CoA + H2O = (2S)-2-isopropylmalate + CoA + H(+)
- LeuC, 3-isopropylmalate dehydratase large subunit (COG0065; EC 4.2.1.33): CW732_RS02700 (WP_101015717.1, 460 aa)
  (2R,3S)-3-isopropylmalate = (2S)-2-isopropylmalate
- LeuD, 3-isopropylmalate dehydratase small subunit (COG0066; EC 4.2.1.33): CW732_RS02705 (WP_101015718.1, 196 aa)
  (2R,3S)-3-isopropylmalate = (2S)-2-isopropylmalate
- IlvE, Branched-chain amino acid aminotransferase (COG0115; EC 2.6.1.42): CW732_RS09950 (WP_101018078.1, 280 aa), CW732_RS17335 (WP_101019987.1, 355 aa)
  L-leucine + 2-oxoglutarate = 4-methyl-2-oxopentanoate + L-glutamate
- AspB, Alanine aminotransferase (COG0436; EC 2.6.1.2): CW732_RS06145 (WP_101016873.1, 396 aa), CW732_RS06275 (WP_101016925.1, 380 aa), CW732_RS07160 (WP_101017268.1, 396 aa), CW732_RS12970 (WP_101018637.1, 531 aa)
  L-alanine + 2-oxoglutarate = pyruvate + L-glutamate
Not found in this genome: TyrB (COG1448)

Pathway or system: Isoleucine, leucine, valine biosynthesis.
